Pathway: Nitrogen metabolism - Xenopus laevis (African clawed frog)
KEGG pathway xla00910
Organism: Xenopus laevis (African clawed frog) (Eukaryotes > Animals > Amphibians > Anura)
The steps and any description are KEGG's general ones. This genome's genes are matched to them by orthology.
Class: Metabolism > Energy metabolism

The biological process of the nitrogen cycle is a complex interplay among different microorganisms catalyzing different reactions, where nitrogen is found in various oxidation states ranging from +5 in nitrate to -3 in ammonia. The core nitrogen cycle involves four reduction pathways and two oxidation pathways. Nitrogen fixation is the process of reducing atmospheric molecular nitrogen to ammonia, a biologically useful reduced form incorporated into amino acids and other vital compounds. The ability of fixing atmospheric nitrogen by the nitrogenase enzyme complex is present in restricted prokaryotes (diazotrophs). The other reduction pathways are assimilatory nitrate reduction and dissimilatory nitrate reduction both for conversion to ammonia, and denitrification. Denitrification is a respiration in which nitrate or nitrite is reduced as a terminal electron acceptor under low oxygen or anoxic conditions, producing gaseous nitrogen compounds (N2, NO and N2O) to the atmosphere. The two oxidation pathways are nitrification and anaerobic ammonium oxidation (anammox). Nitrification is the oxidation of ammonia (NH3) with oxygen into nitrite followed by the oxidation of nitrite into nitrate. The first step is performed by ammonia-oxidizing microorganisms (e.g., Nitrosomonas and Nitrosococcus) and the second step by nitrite-oxidizing microorganisms (e.g., Nitrobacter). Anammox is a biochemical process of oxidizing ammonium (NH4+) into dinitrogen gas (N2) using nitrite as an electron acceptor. It occurs in the anammoxosome, a membrane bound compartment inside the cytoplasm, of anammox bacteria (e.g., Planctomycetes).

Reactions:
  Ammonia => Carbamoyl phosphate. 2 ATP + Ammonia + CO2 + H2O <=> 2 ADP + Orthophosphate + Carbamoyl phosphate (R00149, EC 6.3.4.16). Catalysed by carbamoyl-phosphate synthase (ammonia): cps1.L (733340).
  Ammonia => L-Glutamine. ATP + L-Glutamate + Ammonia <=> ADP + Orthophosphate + L-Glutamine (R00253, EC 6.3.1.2). Catalysed by glutamine synthetase: 108700639, glull.S (380593), glul.L (398556), glull.L (432308), glul.S (444294).
  L-Glutamate <=> Ammonia. L-Glutamate + NAD+ + H2O <=> 2-Oxoglutarate + Ammonia + NADH + H+ (R00243, EC 1.4.1.3). Catalysed by glutamate dehydrogenase (NAD(P)+): glud1.L (108696283), glud1.S (446858).
  L-Glutamate <=> Ammonia. L-Glutamate + NADP+ + H2O <=> 2-Oxoglutarate + Ammonia + NADPH + H+ (R00248, EC 1.4.1.3). Catalysed by glutamate dehydrogenase (NAD(P)+): glud1.L, glud1.S.
  CO2 => HCO3-. HCO3- + H+ <=> CO2 + H2O (R10092, EC 4.2.1.1). Catalysed by carbonic anhydrase: ca12.L (100037010), ca14.L (100653391), ca8.S (108695310), ca9.L (108696032), LOC116406730.L (108698337), ca14.S (108700367), ca7.S (108704083), XB5797209.S (108707123), ca7.L (108714103), XB5797209.L (108716042), ca1.L (108718589), ca8.L (108719265), ca3.L (108719320), ca13.S (108719741), ca5a.L (414619), ca6.L (443976), ca13.L (446816); carbonic anhydrase 2: ca13.2.L (108719319), ca2.S (379058), ca2.L (379772), ca13.2.S (496283); carbonic anhydrase 4: ca4.2.L (100158373), 108703258, 108708292, ca4.S (379478).

Compounds on the reference map, across all species:
Oxygen; CO2; Ammonia; L-Glutamate; Formate; L-Glutamine; Nitrite; Carbamoyl phosphate; Hydroxylamine; Nitrate; HCO3-; Formamide; Nitric oxide; Nitrogen; Nitrile; Nitrous oxide; Cyanate; Carbamate; Hydrazine; Nitroalkane

Related pathways:
  Arginine biosynthesis; Alanine, aspartate and glutamate metabolism; Glyoxylate and dicarboxylate metabolism

References:
  Scott JD and Ludwig RA. Azorhizobium caulinodans electron-transferring flavoprotein N electrochemically couples pyruvate dehydrogenase complex activity to N2 fixation. Microbiology 150:117-26 (2004) doi:10.1099/mic.0.26603-0
  Kneip C et al. Nitrogen fixation in eukaryotes--new models for symbiosis. BMC Evol Biol 7:55 (2007) doi:10.1186/1471-2148-7-55
  Whittaker M et al. Electron transfer during the oxidation of ammonia by the chemolithotrophic bacterium Nitrosomonas europaea. Biochim Biophys Acta 1459:346-55 (2000) doi:10.1016/S0005-2728(00)00171-7
  Cabello P et al. Nitrate reduction and the nitrogen cycle in archaea. Microbiology 150:3527-46 (2004) doi:10.1099/mic.0.27303-0
  Stolz JF and Basu P. Evolution of nitrate reductase: molecular and structural variations on a common function.
  Morozkina EV and Zvyagilskaya RA. Nitrate reductases: structure, functions, and effect of stress factors. Biochemistry (Mosc) 72:1151-60 (2007) doi:10.1134/S0006297907100124
  Jetten MS et al. Biochemistry and molecular biology of anammox bacteria. Crit Rev Biochem Mol Biol 44:65-84 (2009) doi:10.1080/10409230902722783
  Luesken FA et al. Effect of oxygen on the anaerobic methanotroph 'Candidatus Methylomirabilis oxyfera': kinetic and transcriptional analysis. Environ Microbiol 14:1024-34 (2012) doi:10.1111/j.1462-2920.2011.02682.x
  Daims H et al. Complete nitrification by Nitrospira bacteria. Nature 528:504-9 (2015) doi:10.1038/nature16461
  van Kessel MA et al. Complete nitrification by a single microorganism. Nature 528:555-9 (2015) doi:10.1038/nature16459
